GMP biosynthesis in Methanobacterium paludis

Class: Purine metabolism. Proteins placed by automatic annotation (unreviewed entries).

Sub-pathway: GMP from XMP (L-Gln route)
Step 1 of 1: GMP synthase (glutamine-hydrolyzing) (EC 6.3.5.2). Genes: guaAB (MSWAN_0298, F6D2I5), guaAA (MSWAN_0305, F6D2J2)
  XMP + L-glutamine + ATP + H2O = GMP + L-glutamate + AMP + diphosphate + 2 H(+) [RHEA:11680]
